Organism: Chromobacterium alticapitis. Proteins placed by automatic annotation (unreviewed entries).

Sub-pathway: pyridoxal 5'-phosphate from pyridoxine 5'-phosphate
Step 1 of 1: pyridoxal 5'-phosphate synthase (EC 1.4.3.5). Genes: pdxH (C2I19_04265, A0A2S5DJ38)
  pyridoxine 5'-phosphate + O2 = pyridoxal 5'-phosphate + H2O2 [RHEA:15149]
  pyridoxamine 5'-phosphate + O2 + H2O = pyridoxal 5'-phosphate + H2O2 + NH4(+) [RHEA:15817]

Pathway: pyridoxal 5'-phosphate salvage (cofactor metabolism) in Chromobacterium alticapitis.
